A KEGG organism pathway
Organism: Rickettsia typhi B9991CWPP (Prokaryotes > Bacteria > Alphaproteobacteria > Rickettsia)
Projected from a reference pathway through KEGG orthologs, so not all of it need apply to this organism.

## Genes
- RTB9991CWPP_02495: single-stranded-DNA-specific exonuclease RecJ [K07462; EC 3.1.-.-]
- RTB9991CWPP_03960: single-stranded DNA-binding protein [K03111]
- recF (RTB9991CWPP_00495): recombination protein F [K03629]
- recO (RTB9991CWPP_02595): DNA repair protein RecO [K03584]
- recR (RTB9991CWPP_02100): recombination protein RecR [K06187]
- recA (RTB9991CWPP_03595): recombinase A [K03553]
- ruvA (RTB9991CWPP_01835): Holliday junction DNA helicase RuvA [K03550]
- ruvB (RTB9991CWPP_01840): Holliday junction DNA helicase RuvB [K03551; EC 5.6.2.4]
- ruvC (RTB9991CWPP_00075): Holliday junction resolvase [K01159; EC 3.1.21.10]
- RTB9991CWPP_02805: ATP-dependent DNA helicase RecG [K03655; EC 5.6.2.4]
- dnaE (RTB9991CWPP_03680): DNA polymerase III subunit alpha [K02337; EC 2.7.7.7]
- RTB9991CWPP_02005: DNA polymerase III subunit beta [K02338; EC 2.7.7.7]
- RTB9991CWPP_04105: DNA polymerase III subunits gamma and tau [K02343; EC 2.7.7.7]
- holA (RTB9991CWPP_00875): DNA polymerase III subunit delta [K02340; EC 2.7.7.7]
- RTB9991CWPP_00795: DNA polymerase III subunit delta' [K02341; EC 2.7.7.7]
- RTB9991CWPP_03445: DNA polymerase III subunit epsilon [K02342; EC 2.7.7.7]
- RTB9991CWPP_04145: DNA polymerase III subunit chi [K02339; EC 2.7.7.7]
- RTB9991CWPP_02560: primosome assembly protein PriA [K04066; EC 5.6.2.4]

The pathway described above: Homologous recombination - Rickettsia typhi B9991CWPP
KEGG pathway rtb03440
Class: Genetic Information Processing > Replication and repair
